Chorismate biosynthesis in Phytopseudomonas argentinensis

Class: Metabolic intermediate biosynthesis. Proteins placed by automatic annotation (unreviewed entries).

Sub-pathway: chorismate from D-erythrose 4-phosphate and phosphoenolpyruvate
Step 1 of 7: 3-deoxy-7-phosphoheptulonate synthase (EC 2.5.1.54). Genes: SAMN05216602_3475 (A0A1I3MHP2), SAMN05216602_4127 (A0A1I3P113)
  D-erythrose 4-phosphate + phosphoenolpyruvate + H2O = 7-phospho-2-dehydro-3-deoxy-D-arabino-heptonate + phosphate [RHEA:14717]
Step 2 of 7: 3-dehydroquinate synthase (EC 4.2.3.4). Genes: aroB (SAMN05216602_1591, A0A1I3IBZ6)
  7-phospho-2-dehydro-3-deoxy-D-arabino-heptonate = 3-dehydroquinate + phosphate [RHEA:21968]
Step 3 of 7: 3-dehydroquinate dehydratase (EC 4.2.1.10). Genes: aroQ (SAMN05216602_4312, A0A1I3PHV1), aroQ (SAMN05216602_4754, A0A1I3QER7)
  3-dehydroquinate = 3-dehydroshikimate + H2O [RHEA:21096]
Step 4 of 7: shikimate dehydrogenase (NADP(+)) (EC 1.1.1.25). Genes: aroE (SAMN05216602_3382, A0A1I3MCG1), aroE (SAMN05216602_4753, A0A1I3QF48)
  shikimate + NADP(+) = 3-dehydroshikimate + NADPH + H(+) [RHEA:17737]
Step 5 of 7: shikimate kinase (EC 2.7.1.71). Genes: aroK (SAMN05216602_1592, A0A1I3ICD4)
  shikimate + ATP = 3-phosphoshikimate + ADP + H(+) [RHEA:13121]
Step 6 of 7: 3-phosphoshikimate 1-carboxyvinyltransferase (EC 2.5.1.19). Genes: aroA (SAMN05216602_2887, A0A1I3L3U5)
  3-phosphoshikimate + phosphoenolpyruvate = 5-O-(1-carboxyvinyl)-3-phosphoshikimate + phosphate [RHEA:21256]
Step 7 of 7: chorismate synthase (EC 4.2.3.5). Genes: aroC (SAMN05216602_2935, A0A1I3L6F3)
  5-O-(1-carboxyvinyl)-3-phosphoshikimate = chorismate + phosphate [RHEA:21020]
